# alpha-Linolenic acid metabolism - Chloracidobacterium validum
KEGG pathway cvl00592
Organism: Chloracidobacterium validum (Prokaryotes > Bacteria > Acidobacteriota > Chloracidobacterium)
Projected from a reference pathway through KEGG orthologs, so not all of it need apply to this organism.
Class: Metabolism > Lipid metabolism

Reactions:
- 3-Oxo-OPC8-CoA => OPC6-CoA. OPC6-CoA + Acetyl-CoA <=> CoA + 3-Oxo-OPC8-CoA (R07891, EC 2.3.1.16). Catalysed by acetyl-CoA acyltransferase: J8C06_03440.
- 3-Oxo-OPC6-CoA => OPC4-CoA. OPC4-CoA + Acetyl-CoA <=> CoA + 3-Oxo-OPC6-CoA (R07895, EC 2.3.1.16). Catalysed by acetyl-CoA acyltransferase: J8C06_03440.
- 3-Oxo-OPC4-CoA => (+)-7-Isojasmonic acid CoA. (+)-7-Isojasmonic acid CoA + Acetyl-CoA <=> CoA + 3-Oxo-OPC4-CoA (R07899, EC 2.3.1.16). Catalysed by acetyl-CoA acyltransferase: J8C06_03440.
